Organism: Brassica oleracea
Source: MapMan bin assignment (PLAZA 5.0)

Genes assigned to this bin (2):
- BolC8t52818H
- BolC5t28941H

MapMan bin: Protein translocation > peroxisome > importomer translocation system > receptor export system > Pex1-Pex6 subcomplex > component Pex6
Identifier: 23.4.1.5.1.2
Parent bin: Protein translocation > peroxisome > importomer translocation system > receptor export system > Pex1-Pex6 subcomplex
